Tetrahydrofolate biosynthesis in Rhodanobacter fulvus Jip2

Class: Cofactor biosynthesis. Proteins placed by automatic annotation (unreviewed entries).

Sub-pathway: 2-amino-4-hydroxy-6-hydroxymethyl-7,8-dihydropteridine diphosphate from 7,8-dihydroneopterin triphosphate
Step 3 of 4: dihydroneopterin aldolase (EC 4.1.2.25); 7,8-dihydroneopterin epimerase (EC 5.1.99.8). Genes: UU9_10112 (I4VQ92)
  7,8-dihydroneopterin = 6-hydroxymethyl-7,8-dihydropterin + glycolaldehyde [RHEA:10540]
  7,8-dihydroneopterin = 7,8-dihydromonapterin [RHEA:45328]

Sub-pathway: 7,8-dihydrofolate from 2-amino-4-hydroxy-6-hydroxymethyl-7,8-dihydropteridine diphosphate and 4-aminobenzoate
Step 1 of 2: dihydropteroate synthase (EC 2.5.1.15). Genes: UU9_11285 (I4VNN2)
  (7,8-dihydropterin-6-yl)methyl diphosphate + 4-aminobenzoate = 7,8-dihydropteroate + diphosphate [RHEA:19949]
Step 2 of 2: tetrahydrofolate synthase (EC 6.3.2.17); dihydrofolate synthase (EC 6.3.2.12). Genes: UU9_00717 (I4W080)
  (6S)-5,6,7,8-tetrahydrofolyl-(gamma-L-Glu)(n) + L-glutamate + ATP = (6S)-5,6,7,8-tetrahydrofolyl-(gamma-L-Glu)(n+1) + ADP + phosphate + H(+) [RHEA:10580]
  7,8-dihydropteroate + L-glutamate + ATP = 7,8-dihydrofolate + ADP + phosphate + H(+) [RHEA:23584]
  10-formyltetrahydrofolyl-(gamma-L-Glu)(n) + L-glutamate + ATP = 10-formyltetrahydrofolyl-(gamma-L-Glu)(n+1) + ADP + phosphate + H(+) [RHEA:51904]
  (6R)-5,10-methylenetetrahydrofolyl-(gamma-L-Glu)(n) + L-glutamate + ATP = (6R)-5,10-methylenetetrahydrofolyl-(gamma-L-Glu)(n+1) + ADP + phosphate + H(+) [RHEA:51912]

Sub-pathway: 5,6,7,8-tetrahydrofolate from 7,8-dihydrofolate
Step 1 of 1: dihydrofolate reductase (EC 1.5.1.3). Genes: UU9_01594 (I4VZF5)
  (6S)-5,6,7,8-tetrahydrofolate + NADP(+) = 7,8-dihydrofolate + NADPH + H(+) [RHEA:15009]

Not placed at a step:
Other members. Genes: UU9_15235 (I4VKF2), UU9_10107 (I4VQ91)
